EMBL GEMs Amycolatopsis halophila YIM 93223: Sulfur metabolism
Organism: Amycolatopsis halophila YIM 93223
5 reactions and 3 genes.
The model file names no subsystems; reactions are grouped by the subsystem or pathway that their identifiers have in BiGG, VMH, KEGG or MetaCyc, so a group may be only a fragment of its pathway.

1. FMNH2 dependent monooxygenase (FDMOtau)
   Reduced FMN + O2 + Taurine → Aminoacetaldehyde + FMN + H+ + H2O + Sulfite  (cytosol)

2. Aminoacetaldehyde oxidation (ALDD31)
   Aminoacetaldehyde + H2O + NAD+ → Glycine + 2 H+ + NADH  (cytosol)
   Genes: WP_034274132.1

3. MSHAMID
   H2O + Bimane conjugated mycothiol (mtb) → 1D-myo-inositol 2-deoxy-D-glucopyranoside + Acetyl-cystine-bimane  (cytosol)
   Genes: WP_084037566.1

4. Mycothiol synthase (MSHS)
   Acetyl-CoA + Cys-1D-myo-inositol 2-deoxy-D-glucopyranoside → CoA + Mycothiol (reduced)  (cytosol)
   Genes: WP_034268119.1

5. PAPSSH, EC 3.6.2.2
   H2O + 3'-Phosphoadenylyl sulfate → 2 H+ + Adenosine 3',5'-bisphosphate + Sulfate  (cytosol)

Genes: WP_034274132.1, WP_084037566.1, WP_034268119.1